TP53 Regulates Metabolic Genes

Organism: Canis familiaris
Source: Reactome R-CFA-5628897

Inferred computationally, by protein orthology, from the curated human pathway; names of forms and residue numbers follow that pathway's proteins.

Parent pathway: Transcriptional Regulation by TP53

References, PMID: 10716435, 19696408, 17486094, 11545734, 19439913, 12203114, 15059920, 17409411, 16839880, 20399660, 13298683, 18391940, 20378837, 9926927, 15665293, 18692468, 23484829, 15105503, 19822145, 22682249, 17540029, 18198340, 22864287, 18344994, 24366874, 12453409, 16728594, 11959846

Steps, following the curated links (steps without a link are placed after those that make their inputs):

Step 1: TIGAR converts D-fructose-2,6-bisphosphate to D-fructose 6-phosphate
Inputs: H2O + D-Fructose 2,6-bisphosphate
Outputs: Fru(6)P + Pi
Takes place in: cytosol
Catalyst: TIGAR, fructose-2,6-bisphosphate 2-phosphatase activity (EC 3.1.3.46)
Where:
  D-Fructose 2,6-bisphosphate = beta-D-fructofuranose 2,6-bisphosphate(4-)
  Fru(6)P = beta-D-fructofuranose 6-phosphate(2-)
References, PMID: 24383451, 10329961, 8119488, 11029283, 11486029, 11034341, 16839880
Leads to: step 2

Step 2: GPI dimer isomerizes Fru(6)P to G6P
Inputs: Fru(6)P
Outputs: G6P
Takes place in: cytosol
Catalyst: GPI dimer, glucose-6-phosphate isomerase activity (active unit: GPI (pgi)) (EC 5.3.1.9)
Where:
  G6P = alpha-D-glucose 6-phosphate(2-)
  GPI dimer = complex of 2 GPI (pgi)
References, PMID: 13538944, 7989588
Follows, from another pathway: FBP tetramers hydrolyze F1,6PP to Fru(6)P (in Gluconeogenesis)
Leads to: step 3
Leads on, in another pathway, to: SLC7A4 exchanges G6P for Pi across the ER membrane (in Gluconeogenesis); PGM2L1:Mg2+ phosphorylates G6P to G1,6BP (in Glycolysis)

Step 3: G6PD multimers dehydrogenate G6P
Inputs: NADP+ + G6P
Outputs: 6-Phospho-D-glucono-1,5-lactone + H+ + NADPH
Takes place in: cytosol
Catalyst: G6PD dimer and tetramer, glucose-6-phosphate dehydrogenase activity (EC 1.1.1.49)
Where:
  6-Phospho-D-glucono-1,5-lactone = 6-O-phosphonato-D-glucono-1,5-lactone(2-)
  G6PD dimer and tetramer = any of G6PD dimer, G6PD tetramer
  G6PD dimer = complex of 2 NADP+, 2 G6PD
  G6PD tetramer = complex of 4 NADP+, 4 G6PD
References, PMID: 10745013, 5666113, 24066844
Follows, from another pathway: HK1,2,3,GCK,HKDC1 phosphorylate Glc to form G6P (in Glycolysis)
Leads to: step 4
Leads on, in another pathway, to: PGLS hydrolyzes D-glucono-1,5-lactone 6-phosphate (in Pentose phosphate pathway)

Step 4: glutathione disulfide + NADPH + H(+) => 2 glutathione + NADP(+)
Inputs: GSSG + H+ + NADPH
Outputs: 2 GSH + NADP+
Takes place in: cytosol
Catalyst: GSR-2:FAD dimer, glutathione-disulfide reductase (NADPH) activity (EC 1.8.1.7)
Where:
  GSSG = glutathione disulfide(2-)
  GSH = glutathionate(1-)
  GSR-2:FAD dimer = complex of 2 FAD(3-), 2 GSR-2
References, PMID: 14086726, 947404
Follows, from another pathway: PGD decarboxylates 6-phospho-D-gluconate (in Pentose phosphate pathway); (protein)-disulfide + 2 glutathione => (protein)-dithiol + glutathione disulfide (in Interconversion of nucleotide di- and triphosphates); GSTO dimers reduce DeHA to AscH- (in Vitamin C (ascorbate) metabolism)
Leads on, in another pathway, to: 2 glutathione, reduced + H2O2 => glutathione, oxidized + 2 H2O (in Detoxification of Reactive Oxygen Species)

Step 5: GPX2 catalyzes 2 glutathione, reduced + H2O2 => glutathione, oxidized + 2 H2O
Inputs: 2 GSH + H2O2
Outputs: GSSG + 2 H2O
Takes place in: cytosol
Catalyst: GPX2 tetramer, glutathione peroxidase activity (EC 1.11.1.9)
Where:
  GPX2 tetramer = complex of 4 L-selenocysteine-residue-GPX2
  L-selenocysteine-residue-GPX2: with L-selenocysteine residue at 40
References, PMID: 8428933
Follows, from another pathway: SOD1 catalyzes 2H+ + 2O2.- => O2 + H2O2 (cytosol) (in Detoxification of Reactive Oxygen Species)

Step 6: Formation of TSC1:TSC2 complex
Inputs: TSC1 [plasma membrane] + TSC2 [cytosol]
Outputs: TSC1:TSC2 [cytosol]
Where:
  TSC1:TSC2 = complex of TSC2, TSC1
References, PMID: 16636147, 15589136
Leads to: step 7

Step 7: p-AMPK phosphorylates TSC1:TSC2
Inputs: ATP [cytosol] + TSC1:TSC2 [cytosol]
Outputs: TSC1:p-S1387-TSC2 [plasma membrane] + ADP [cytosol]
Catalyst: p-AMPK heterotrimer:AMP [cytosol], AMP-activated protein kinase activity (EC 2.7.11.1)
Where:
  TSC1:p-S1387-TSC2 = complex of phospho-TSC2 {O-phospho-L-serine at 1387}, TSC1
  p-AMPK heterotrimer:AMP = complex of p-AMPK heterotrimer, AMP
  p-AMPK heterotrimer = complex of AMPK gamma, phospho-PRKAA2, AMPK beta
  AMPK gamma = any of PRKAG1, PRKAG2, PRKAG3
  phospho-PRKAA2: with O-phospho-L-threonine at 172
  AMPK beta = any of PRKAB1, PRKAB2
References, PMID: 17277771, 14651849, 17386266
Follows, from another pathway: Phosphorylated AMPK binds AMP (in Energy dependent regulation of mTOR by LKB1-AMPK)
Leads on, in another pathway, to: Rheb in the MTORC1 complex hydrolyses GTP (in Macroautophagy)

Step 8: RHEB in mTORC1:RHEB:GTP hydrolyses GTP
Inputs: Active mTORC1 complex [lysosomal membrane]
Outputs: mTORC1:Ragulator:Rag:GNP:RHEB:GDP [lysosomal membrane] + Pi [cytosol]
Catalyst: Active mTORC1 complex [lysosomal membrane], GTPase activity (active unit: RHEB) (EC 3.6.5.-)
Activated by: TSC1:p-S1387-TSC2 [plasma membrane]
Where:
  Active mTORC1 complex = complex of mTORC1:Ragulator:RagA,B:GTP:RagC,D:GDP:SLC38A9, RHEB:GTP
  mTORC1:Ragulator:RagA,B:GTP:RagC,D:GDP:SLC38A9 = complex of Ragulator:RagA,B:GTP:RagC,D:GDP:SLC38A9, mTORC1
  Ragulator:RagA,B:GTP:RagC,D:GDP:SLC38A9 = complex of SLC38A9, Ragulator:RagA,B:GTP:RagC,D:GDP
  Ragulator:RagA,B:GTP:RagC,D:GDP = complex of Ragulator, RagA,B:GTP:RagC,D:GDP
  Ragulator = complex of LAMTOR1, LAMTOR3, LAMTOR5, LAMTOR2, LAMTOR4
  RagA,B:GTP:RagC,D:GDP = complex of RRAGA, RRAGB:GTP, RRAGC,RRAGD:GDP
  RRAGA, RRAGB:GTP = any of RRAGA:GTP, RRAGB:GTP
  RRAGA:GTP = complex of RRAGA, GTP
  RRAGB:GTP = complex of GTP, RRAGB
  RRAGC,RRAGD:GDP = any of RRAGC:GDP, RRAGD:GDP
  RRAGC:GDP = complex of GDP, RRAGC
  RRAGD:GDP = complex of RRAGD, GDP
  mTORC1 = complex of RPTOR, MTOR, MLST8
  RHEB:GTP = complex of RHEB, GTP
  mTORC1:Ragulator:Rag:GNP:RHEB:GDP = complex of mTORC1:Ragulator:RagA,B:GTP:RagC,D:GDP:SLC38A9, RHEB:GDP
  RHEB:GDP = complex of GDP, RHEB
References, PMID: 12820960, 12906785, 12869586
Follows, from another pathway: GTP loading by Rheb (in MTOR signalling)
Leads on, in another pathway, to: GTP loading by Rheb (in MTOR signalling)

Step 9: PRDX1,2,5 catalyze TXN reduced + H2O2 => TXN oxidized + 2H2O
Inputs: H2O2 + TXN
Outputs: 2 H2O + 2xHC-TXN
Takes place in: cytosol
Catalyst: PRDX1,2,5, thioredoxin peroxidase activity (EC 1.11.1)
Where:
  2xHC-TXN: with L-cystine (cross-link) at 32
  PRDX1,2,5 = any of PRDX1 dimer, PRDX2 dimer, PRDX5
  PRDX1 dimer = complex of 2 A0A8I3NHE7
  PRDX2 dimer = complex of 2 PRDX2
References, PMID: 17519234, 21385867, 10514471
Follows, from another pathway: SOD1 catalyzes 2H+ + 2O2.- => O2 + H2O2 (cytosol) (in Detoxification of Reactive Oxygen Species)
Leads to: step 10

Step 10: PRDX1 overoxidizes
Inputs: PRDX1 dimer + 2 H2O2
Outputs: HOOS-C52-PRDX1 dimer + H2O
Takes place in: cytosol
Catalyst: PRDX1 dimer, peroxidase activity (active unit: A0A8I3NHE7) (EC 1.11.1.7)
Where:
  HOOS-C52-PRDX1 dimer = complex of HOOS-C52-PRDX1 homologue A0A8I3NHE7, A0A8I3NHE7
  HOOS-C52-PRDX1 homologue A0A8I3NHE7: with L-cysteine sulfinic acid at 52
References, PMID: 15105503, 12714747, 12161445
Leads to: step 11

Step 11: Sestrins bind overoxidized PRDX1
Inputs: SESN1,2,3 + HOOS-C52-PRDX1 dimer
Outputs: SESN1,2,3:HOOS-C52-PRDX1 dimer
Takes place in: cytosol
Where:
  SESN1,2,3 = any of SESN2, SESN1-1, SESN3
  SESN1,2,3:HOOS-C52-PRDX1 dimer = complex of SESN1,2,3, HOOS-C52-PRDX1 dimer
References, PMID: 18344994, 15105503, 19822145, 19113821, 25579166

Step 12: DDIT4 binds 14-3-3 dimer
Inputs: 14-3-3 dimer + DDIT4
Outputs: DDIT4:14-3-3 dimer
Takes place in: cytosol
Where:
  14-3-3 dimer = any of YWHAH dimer, YWHAQ dimer, YWHAZ dimer, YWHAE dimer
  YWHAH dimer = complex of 2 YWHAH
  YWHAQ dimer = complex of 2 YWHAQ
  YWHAZ dimer = complex of 2 YWHAZ
  YWHAE dimer = complex of 2 YWHAE
  DDIT4:14-3-3 dimer = complex of 14-3-3 dimer, DDIT4
References, PMID: 24366874, 18198340

Step 13: p-S939,T1462-TSC2 binding to 14-3-3 dimer is negatively regulated by DDIT4
Inputs: phospho-TSC2 {O-phospho-L-serine at 939, O-phospho-L-threonine at 1462} + 14-3-3 dimer
Outputs: p-S939,T1462-TSC2:14-3-3 dimer
Takes place in: cytosol
Inhibitors (-): DDIT4:14-3-3 dimer
Where:
  p-S939,T1462-TSC2:14-3-3 dimer = complex of phospho-TSC2 {O-phospho-L-serine at 939, O-phospho-L-threonine at 1462}, 14-3-3 dimer
References, PMID: 12438239, 16636147

Step 14: Electron transfer from reduced cytochrome c to molecular oxygen
Inputs: O2 [mitochondrial matrix] + 12 H+ [mitochondrial matrix] + 4 Cytochrome c (reduced) (CYCS) [mitochondrial inner membrane]
Outputs: 8 H+ [mitochondrial intermembrane space] + 4 Cytochrome c (oxidised) (CYCS) [mitochondrial inner membrane] + 2 H2O [mitochondrial matrix]
Catalyst: Cytochrome c oxidase [mitochondrial inner membrane], cytochrome-c oxidase activity (EC 7.1.1.9)
Activated by: HIGD1C [mitochondrial inner membrane]
Inhibitors (-): Cytochrome c oxidase:CO [mitochondrial inner membrane]
Where:
  Cytochrome c (reduced) (CYCS): with heme-bis-L-cysteine at 15, heme-bis-L-cysteine at 18
  Cytochrome c (oxidised) (CYCS): with heme-bis-L-cysteine at 15, heme-bis-L-cysteine at 18
  Cytochrome c oxidase = complex of COX catalytic core, A0A8I3MTJ4, COX6A:PE, Homologues of COX7B, A0A8I3P4W9, COX6C(1-75) homologue F1PKU9, COX5B:Zn2+, NDUFA4:CL, COX4I1,2, COX7A1,2,2L, COX5A, COX6B1,2
  COX catalytic core = complex of MT-CO1:heme a:heme a3:Cu2+:Mg2+:PE:CL, MT-CO2:heme a:CuA:Mg2+, MT-CO3:PE:CL
  MT-CO1:heme a:heme a3:Cu2+:Mg2+:PE:CL = complex of PE, heme a3, Mg2+, CL, Cu2+, heme A, Ghost homologue of nascent MT-CO1
  PE = phosphatidylethanolamine zwitterion
  heme a3 = ferriheme a3(1-)
  CL = cardiolipin
  heme A = ferroheme a(2-)
  MT-CO2:heme a:CuA:Mg2+ = complex of Mg2+, CuA, heme A, Ghost homologue of nascent MT-CO2
  CuA = complex of Cu2+, Cu1+
  Cu1+ = copper(1+)
  MT-CO3:PE:CL = complex of PE, Ghost homologue of MT-CO3, CL
  COX6A:PE = complex of PE, COX6A1,2
  COX6A1,2 = any of Homologues of COX6A1, COX6A2
  Homologues of COX6A1 = any of A0A8I3N418, A0A8I3PXU1, LOC477508, LOC119868178
  Homologues of COX7B = any of A0A8I3NWB8, LOC100684983
  COX5B:Zn2+ = complex of Zn2+, COX5B
  NDUFA4:CL = complex of LOC100688724, CL
  COX4I1,2 = any of COX4I1, COX4I2
  COX7A1,2,2L = any of COX7A1, LOC119863903, COX7A2L
  COX6B1,2 = any of Homologues of COX6B1, COX6B2 (LOC119870901)
  Homologues of COX6B1 = any of LOC612644, LOC119866325
  Cytochrome c oxidase:CO = complex of Cytochrome c oxidase, CO
  CO = carbon monoxide
References, PMID: 21958598, 17298220, 7979252, 11340051, 36255054, 15223, 16760263
Follows, from another pathway: HCCS inserts heme into cytochrome c (in Respiratory electron transport)
Leads on, in another pathway, to: Enzyme-bound ATP is released (in Formation of ATP by chemiosmotic coupling); UCP1 imports a proton (in Mitochondrial Uncoupling); AAC1 imports a proton (in Mitochondrial Uncoupling)

Step 15: glutamine + H2O => glutamate + NH4+ (GLS)
Inputs: L-Gln + H2O
Outputs: L-Glu + NH4+
Takes place in: mitochondrial matrix
Catalyst: GLS dimers, glutaminase activity (EC 3.5.1.2)
Where:
  L-Gln = L-glutamine zwitterion
  L-Glu = L-glutamate(1-)
  GLS dimers = any of GLS dimer, GLS2 dimer
  GLS dimer = complex of 2 GLS
  GLS2 dimer = complex of 2 GLS2
References, PMID: 3214421, 11015561, 10620514
Follows, from another pathway: Glutamine transport from astrocytes (in Astrocytic Glutamate-Glutamine Uptake And Metabolism)
Leads on, in another pathway, to: GOT2 transaminates OA and L-Glu (in Malate-aspartate shuttle); ATP + H(+) + L-glutamate + NADPH => ADP + L-glutamate 5-semialdehyde + NADP(+) + phosphate (in Glutamate and glutamine metabolism); L-glutamate + L-glutamate 5-semialdehyde => 2-oxoglutarate + L-ornithine (in Glutamate and glutamine metabolism); L-Glutamate loading of synaptic vesicle (in Glutamate Neurotransmitter Release Cycle); H2O + L-glutamate + NAD(+) => 2-oxoglutarate + H(+) + NADH + NH4(+) (in Glutamate and glutamine metabolism)

Step 16: SESN1,2,3 bind AMPK
Inputs: SESN1,2,3 + p-AMPK heterotrimer:AMP
Outputs: SESN1,2,3:p-AMPK heterotrimer:AMP
Takes place in: cytosol
Where:
  SESN1,2,3:p-AMPK heterotrimer:AMP = complex of SESN1,2,3, p-AMPK heterotrimer:AMP
References, PMID: 18692468, 24366874, 22363791

Participating genes (64): A0A8I3MTJ4, A0A8I3N418, A0A8I3NHE7, A0A8I3NWB8, A0A8I3P4W9, A0A8I3PXU1, COX4I1, COX4I2, COX5A, COX5B, COX6A2, COX7A1, COX7A2L, CYCS, DDIT4, F1PKU9, G6PD, GLS, GLS2, GPX2, GSR, HIGD1C, LAMTOR1, LAMTOR2, LAMTOR3, LAMTOR4, LAMTOR5, LOC100684983, LOC100688724, LOC119863903, LOC119866325, LOC119868178, LOC119870901, LOC477508, LOC612644, MLST8, MTOR, PRDX2, PRDX5, PRKAA2, PRKAB1, PRKAB2, PRKAG1, PRKAG2, PRKAG3, RHEB, RPTOR, RRAGA, RRAGB, RRAGC, RRAGD, SESN1, SESN2, SESN3, SLC38A9, TIGAR, TSC1, TSC2, TXN, YWHAE, YWHAH, YWHAQ, YWHAZ, pgi